Molybdopterin biosynthesis in Nanchangia anserum C64

Genome GCF_015240065.1 (Actinomycetota); 10 of 12 orthologous groups present.

- ModA, ABC-type molybdate transport system, periplasmic component (COG0725): H8R18_RS05850 (WP_191071137.1, 253 aa)
- ModB, ABC-type molybdate transport system, permease component (COG4149): H8R18_RS05845 (WP_191071136.1, 518 aa)
- MoaA, GTP 3',8-cyclase MoaA (COG2896; EC 4.1.99.22): H8R18_RS05815 (WP_191071131.1, 325 aa)
- MoaC, Molybdenum cofactor biosynthesis enzyme MoaC (COG0315; EC 4.6.1.17): H8R18_RS05840 (WP_191071957.1, 147 aa)
- MoaE, Molybdopterin synthase catalytic subunit MoaE (COG0314; EC 2.8.1.12): H8R18_RS05825 (WP_191071133.1, 135 aa)
- MoaD, Molybdopterin synthase sulfur carrier subunit MoaD (COG1977; EC 2.8.1.12): H8R18_RS05820 (WP_191071132.1, 78 aa)
- MobA, Molybdopterin-guanine dinucleotide biosynthesis protein A (COG0746; EC 2.7.7.77): H8R18_RS05810 (WP_191071130.1, 206 aa)
- ThiF, Molybdopterin biosynthesis adenylyltransferase (COG0476; EC 2.7.7.80): H8R18_RS05830 (WP_191071134.1, 236 aa)
- MoeA, Molybdopterin Mo-transferase (COG0303; EC 2.10.1.1): H8R18_RS05835 (WP_191071135.1, 428 aa), H8R18_RS06155 (WP_191071189.1, 402 aa)
- MoaB, Molybdopterin adenylyltransferase MoaB/MogA (COG0521; EC 2.7.7.75): H8R18_RS05780 (WP_191071124.1, 185 aa)
Not found in this genome: ModC (COG4148), MobB (COG1763)
